Organism: Microbacterium thalassium. Proteins placed by automatic annotation (unreviewed entries).

Sub-pathway: L-threonine from L-aspartate
Step 1 of 5: aspartate kinase (EC 2.7.2.4). Genes: HD594_002947 (A0A7X0FS06)
  L-aspartate + ATP = 4-phospho-L-aspartate + ADP [RHEA:23776]
Step 2 of 5: aspartate-semialdehyde dehydrogenase (EC 1.2.1.11). Genes: asd (HD594_002946, A0A7X0FS02)
  L-aspartate 4-semialdehyde + phosphate + NADP(+) = 4-phospho-L-aspartate + NADPH + H(+) [RHEA:24284]
Step 3 of 5: homoserine dehydrogenase (EC 1.1.1.3). Genes: HD594_001721 (A0A7X0FPN9)
  L-homoserine + NAD(+) = L-aspartate 4-semialdehyde + NADH + H(+) [RHEA:15757]
  L-homoserine + NADP(+) = L-aspartate 4-semialdehyde + NADPH + H(+) [RHEA:15761]
Step 4 of 5: homoserine kinase (EC 2.7.1.39). Genes: thrB (HD594_001723, A0A7X0KUQ4)
  L-homoserine + ATP = O-phospho-L-homoserine + ADP + H(+) [RHEA:13985]
Step 5 of 5: threonine synthase (EC 4.2.3.1). Genes: HD594_001722 (A0A7X0FPZ2)
  O-phospho-L-homoserine + H2O = L-threonine + phosphate [RHEA:10840]

Pathway: L-threonine biosynthesis (amino-acid biosynthesis) in Microbacterium thalassium.
